IMP biosynthesis via salvage pathway in Aleadryas rufinucha

Class: Purine metabolism. Proteins placed by automatic annotation (unreviewed entries).

Sub-pathway: IMP from hypoxanthine
Step 1 of 1: hypoxanthine phosphoribosyltransferase (EC 2.4.2.8). Genes: Prtfdc1 (ALERUF_R01944, A0A7K8HSA1)
  IMP + diphosphate = hypoxanthine + 5-phospho-alpha-D-ribose 1-diphosphate [RHEA:17973]
Step 1 of 1: hypoxanthine phosphoribosyltransferase (EC 2.4.2.8). Genes: Hprt1_0 (ALERUF_R13363, A0A7K8HP11)
  IMP + diphosphate = hypoxanthine + 5-phospho-alpha-D-ribose 1-diphosphate [RHEA:17973]
  GMP + diphosphate = guanine + 5-phospho-alpha-D-ribose 1-diphosphate [RHEA:25424]

Not placed at a step:
Other members. Genes: Ampd1 (ALERUF_R10632, A0A7K8HPW8), Ampd3 (ALERUF_R06705, A0A7K8I260), Ampd2_0 (ALERUF_R03808, A0A7K8I8W8)
